Organism: Glycine max
Source: MapMan bin assignment (PLAZA 5.0)

Genes assigned to this bin (2):
- LOC100816973 (DNA polymerase kappa)
- Glyma.01G242400

MapMan bin: DNA damage response > DNA repair polymerase activities > DNA polymerase kappa (POLK)
Identifier: 14.2.3
Parent bin: DNA damage response > DNA repair polymerase activities
